Protein export - Calditerrivibrio nitroreducens
KEGG pathway cni03060
Organism: Calditerrivibrio nitroreducens (Prokaryotes > Bacteria > Deferribacterota > Calditerrivibrio)
Projected from a reference pathway through KEGG orthologs, so not all of it need apply to this organism.
Class: Genetic Information Processing > Folding, sorting and degradation

Genes
  Calni_1488: protein translocase subunit secY/sec61 alpha [K03076]
  Calni_1534: preprotein translocase, SecE subunit [K03073]
  Calni_0863: preprotein translocase, SecG subunit [K03075]
  Calni_1242: protein-export membrane protein SecD [K03072]
  Calni_1243: protein translocase subunit secF [K03074]
  Calni_1241: protein translocase subunit yajC [K03210]
  Calni_1028: membrane protein insertase, YidC/Oxa1 family [K03217]
  Calni_1943: protein translocase subunit secA [K03070; EC 7.4.2.8]
  Calni_2008: signal recognition particle subunit FFH/SRP54 (srp54) [K03106; EC 3.6.5.4]
  Calni_R0003: RNA component of signal recognition particle [K01983]
  Calni_1086: signal recognition particle-docking protein FtsY [K03110]
  Calni_0392: twin-arginine translocation protein, TatA/E family subunit [K03116]
  Calni_1793: sec-independent translocation protein mttA/Hcf106 [K03116]
  Calni_1794: Sec-independent protein translocase, TatC subunit [K03118]
  Calni_2005: signal peptidase I [K03100; EC 3.4.21.89]
  Calni_1081: signal peptidase II [K03101; EC 3.4.23.36]
